# Protein biosynthesis > ribosome biogenesis > large ribosomal subunit (LSU) > LSU proteome > component RPP0

Organism: Oryza sativa Kitaake
Source: MapMan bin assignment (PLAZA 5.0)

Genes assigned to this bin (3):
- OsKitaake08g021900
- OsKitaake11g021000
- OsKitaake12g025200

Identifier: 17.1.2.1.45
Parent bin: Protein biosynthesis > ribosome biogenesis > large ribosomal subunit (LSU) > LSU proteome
